One subsystem of EMBL GEMs Fictibacillus enclensis NIO 1003, a genome-scale metabolic model of Fictibacillus enclensis NIO 1003: 27 reactions and 25 genes.
The model file names no subsystems; reactions are grouped by the subsystem or pathway that their identifiers have in BiGG, VMH, KEGG or MetaCyc, so a group may be only a fragment of its pathway.

reaction | equation | compartment | EC | gene rule | PMID
Acetylornithine deacetylase | N2-Acetyl-L-ornithine + H2O => Acetate + L Ornithine | cytosol | 3.5.1.14, 3.5.1.16 | WP_061967497.1 | -
N6 acetyl LL 2 6 diaminoheptanedioate amidohydrolase | H2O + N6 Acetyl LL 2 6 diaminopimelate <=> LL-2,6-Diaminoheptanedioate + Acetate | cytosol | - | WP_061969118.1 | -
Ornithine carbamoyltransferase | Carbamoyl phosphate + L Ornithine <=> L-Citrulline + H+ + Phosphate | cytosol | 2.1.3.3 | WP_061968949.1 | -
Ornithine transaminase | 2-Oxoglutarate + L Ornithine => L-Glutamate + L-Glutamate 5-semialdehyde | cytosol | 2.6.1.13 | WP_061968876.1 | -
Acetyl L L diaminopimelate aminotransferase | L-Glutamate + N Acetyl L 2 amino 6 oxopimelate => 2-Oxoglutarate + N6 Acetyl LL 2 6 diaminopimelate | cytosol | - | WP_061971606.1 | -
Histidinol phosphate transaminase | L-Glutamate + 3-(Imidazol-4-yl)-2-oxopropyl phosphate => 2-Oxoglutarate + H+ + L-Histidinol phosphate | cytosol | 2.6.1.9 | WP_061970646.1 or WP_061971984.1 | -
Ornithine transacetylase | N2-Acetyl-L-ornithine + L-Glutamate <=> N-Acetyl-L-glutamate + L Ornithine | cytosol | 2.3.1.35 | WP_061971549.1 | -
Tetrahydrodipicolinate acetyltransferase | Acetyl-CoA + H2O + 2,3,4,5-Tetrahydrodipicolinate => CoA + N Acetyl L 2 amino 6 oxopimelate | cytosol | 2.3.1.-, 2.3.1.89 | WP_061969116.1 | -
Arginase | L-Arginine + H2O => Urea + L Ornithine | cytosol | 3.5.3.1 | WP_061975774.1 | -
Dihydroxy acid dehydratase  2 3 dihydroxy 3 methylpentanoate | (R)-2,3-Dihydroxy-3-methylpentanoate => H2O + R 2 Oxo 3 methylpentanoate | cytosol | - | WP_061972576.1 | -
Isoleucine dehydrogenase | H2O + L-Isoleucine + NAD+ <=> H+ + NADH + Ammonium + R 2 Oxo 3 methylpentanoate | cytosol | 1.4.1.20, 1.4.1.9 | WP_061970915.1 | -
2 3 diketo 5 methylthiopentyl 1 phosphate enolase | 2,3-diketo-5-methylthio-1-phosphopentane <=> H+ + 2 hydroxy 3 keto 5 methylthiopentenyl 1 phosphate | cytosol | 3.1.3.77, 5.3.2.5 | WP_061968886.1 | -
2 hydroxy 3 keto 5 methylthiopentenyl 1 phosphate phophatase | H2O + 2 hydroxy 3 keto 5 methylthiopentenyl 1 phosphate => H+ + Phosphate + 1 2 dihydroxy 3 keto 5 methylthiopentene | cytosol | - | WP_061971544.1 | -
Gamma glutamyltransferase | Reduced glutathione + H2O <=> Cys-Gly + L-Glutamate | extracellular space | 3.4.19, 3.4.19.13 | WP_061970040.1 | -
3 hydroxyisobutyrate dehydrogenase | NAD+ + 3-Hydroxy-2-methylpropanoate => H+ + NADH + 2R 2 Methyl 3 oxopropanoate | cytosol | - | - | -
Imidazole glycerol 3 phosphate synthase | L-Glutamine + 5-[(5-phospho-1-deoxyribulos-1-ylamino)methylideneamino]-1-(5-phosphoribosyl)imidazole-4-carboxamide => 5-Amino-1-(5-Phospho-D-ribosyl)imidazole-4-carboxamide + D-erythro-1-(Imidazol-4-yl)glycerol 3-phosphate + L-Glutamate + 2 H+ | cytosol | 2.4.2.-, 4.1.3.-, 4.3.2. | WP_061971986.1 | -
Imidazoleglycerol phosphate dehydratase | D-erythro-1-(Imidazol-4-yl)glycerol 3-phosphate + H+ => H2O + 3-(Imidazol-4-yl)-2-oxopropyl phosphate | cytosol | 4.2.1.19 | WP_061971983.1 | -
Imidazolonepropionase | H2O + 4-Imidazolone-5-propanoate => N-Formimidoyl-L-glutamate | cytosol | 3.5.2, 3.5.2.7 | WP_061967391.1 | -
Formimidoylglutamase | H2O + N-Formimidoyl-L-glutamate => L-Glutamate + Formamide | cytosol | 3.5.3.8 | WP_061967393.1 | -
Methylmalonate semialdehyde dehydrogenase  acylating | CoA + NAD+ + S Methylmalonate semialdehyde => CO2 + NADH + Propanoyl-CoA | cytosol | - | WP_061975502.1 | -
Phosphoribosyl AMP cyclohydrolase | H+ + H2O + 1-(5-Phosphoribosyl)-AMP => 1-(5-Phosphoribosyl)-5-[(5-phosphoribosylamino)methylideneamino]imidazole-4-carboxamide | cytosol | 3.5.4.19 | WP_061971987.1 | -
Sulfinoalanine decarboxylase | L-Cysteate => CO2 + Taurine | cytosol | 4.1.1.15, 4.1.1.29 | - | -
O succinylhomoserine lyase  methanethiol | O-Succinyl-L-homoserine + Methanethiol => H+ + L-Methionine + Succinate | cytosol | 4.2.99.9 | WP_061972759.1 | -
L methionine S oxide reductase  H2O2 | Hydrogen peroxide + L-Methionine => H2O + L Methionine S oxide | cytosol | - | WP_082635852.1 | -
L methionine S oxide reductase  trdrd | Reduced thioredoxin + L Methionine S oxide => H2O + L-Methionine + Oxidized thioredoxin | cytosol | 1.8.4.13, 1.8.4.14 | WP_082635852.1 | -
Tryptophanase  L cysteine | L-Cysteine + H2O => H+ + Hydrogen sulfide + Ammonium + Pyruvate | cytosol | 4.4.1.1, 4.4.1.28, 4.4.1.8 | WP_061972719.1 | -
2 keto 4 methylthiobutyrate transamination | L-Aspartate + 2-keto-4-methylthiobutyrate => L-Methionine + Oxaloacetate | cytosol | - | WP_082635697.1 | -

Genes: WP_061967497.1, WP_061969118.1, WP_061969116.1, WP_061971606.1, WP_061975774.1, WP_061972576.1, WP_061968886.1, WP_061967393.1, WP_061970040.1, WP_061971544.1, WP_061970646.1, WP_061971984.1, WP_061971986.1, WP_061971983.1, WP_061970915.1, WP_061967391.1, WP_082635852.1, WP_061975502.1, WP_061968949.1, WP_061968876.1, WP_061971549.1, WP_061971987.1, WP_061972759.1, WP_061972719.1, WP_082635697.1

Subsystem: Amino acids and related molecules